Gnpnat1
Organism: Mus musculus (translated from human by orthology)
Identifier: Q9JK38
Protein name: Glucosamine 6-phosphate N-acetyltransferase

Regulation collected from pathway and interaction resources:
1. Ar (Androgen receptor) regulates transcription of Gnpnat1 [HTRIdb; PMID 20610535]